CTP biosynthesis via de novo pathway in Jonesia denitrificans DSM 20603

Class: Pyrimidine metabolism. Proteins placed by automatic annotation (unreviewed entries).

Sub-pathway: UDP from UMP (UMPK route)
Step 1 of 1: UMP kinase (EC 2.7.4.22). Genes: pyrH (Jden_1006, C7R3C6)
  UMP + ATP = UDP + ADP [RHEA:24400]

Sub-pathway: CTP from UDP
Step 2 of 2: CTP synthase (glutamine hydrolyzing) (EC 6.3.4.2). Genes: pyrG (Jden_1132, C7R3T1)
  UTP + L-glutamine + ATP + H2O = CTP + L-glutamate + ADP + phosphate + 2 H(+) [RHEA:26426]
  UTP + NH4(+) + ATP = CTP + ADP + phosphate + 2 H(+) [RHEA:16597]
  L-glutamine + H2O = L-glutamate + NH4(+) [RHEA:15889]
